# Valine, leucine and isoleucine degradation - Pseudoxanthomonas spadix
KEGG pathway psd00280
Organism: Pseudoxanthomonas spadix (Prokaryotes > Bacteria > other Gammaproteobacteria > Pseudoxanthomonas)
Derived from the reference map by orthology, which does not show that the pathway is active here.
Class: Metabolism > Amino acid metabolism

Leucine degradation, leucine => acetoacetate + acetyl-CoA (module M00036, complete in this genome):
1. L-Leucine <=> 4-Methyl-2-oxopentanoate. L-Leucine + 2-Oxoglutarate <=> 4-Methyl-2-oxopentanoate + L-Glutamate (R01090, EC 2.6.1.42). Catalysed by branched-chain amino acid aminotransferase: DSC_12995.
2. 4-Methyl-2-oxopentanoate + Enzyme N6-(lipoyl)lysine => [Dihydrolipoyllysine-residue (2-methylpropanoyl)transferase] S-(3-methylbutanoyl)dihydrolipoyllysine. 4-Methyl-2-oxopentanoate + Thiamin diphosphate <=> 3-Methyl-1-hydroxybutyl-ThPP + CO2 (R07601, EC 1.2.4.4). Catalysed by 2-oxoisovalerate dehydrogenase E1 component subunit alpha: DSC_15700; 2-oxoisovalerate dehydrogenase E1 component subunit beta: DSC_15705. Then: 3-Methyl-1-hydroxybutyl-ThPP + Enzyme N6-(lipoyl)lysine <=> [Dihydrolipoyllysine-residue (2-methylpropanoyl)transferase] S-(3-methylbutanoyl)dihydrolipoyllysine + Thiamin diphosphate (R07602, EC 1.2.4.4). Catalysed by 2-oxoisovalerate dehydrogenase E1 component subunit alpha: DSC_15700; 2-oxoisovalerate dehydrogenase E1 component subunit beta: DSC_15705.
3. [Dihydrolipoyllysine-residue (2-methylpropanoyl)transferase] S-(3-methylbutanoyl)dihydrolipoyllysine => 3-Methylbutanoyl-CoA + Enzyme N6-(dihydrolipoyl)lysine. 3-Methylbutanoyl-CoA + Enzyme N6-(dihydrolipoyl)lysine <=> CoA + [Dihydrolipoyllysine-residue (2-methylpropanoyl)transferase] S-(3-methylbutanoyl)dihydrolipoyllysine (R04097, EC 2.3.1.168). Catalysed by 2-oxoisovalerate dehydrogenase E2 component (dihydrolipoyl transacylase): DSC_15715.
4. Enzyme N6-(dihydrolipoyl)lysine => Enzyme N6-(lipoyl)lysine. Enzyme N6-(dihydrolipoyl)lysine + NAD+ <=> Enzyme N6-(lipoyl)lysine + NADH + H+ (R07618, EC 1.8.1.4). Catalysed by dihydrolipoyl dehydrogenase: DSC_07945, DSC_14755.
5. From the product of step 3: 3-Methylbutanoyl-CoA => 3-Methylcrotonyl-CoA. 3-Methylbutanoyl-CoA + FAD <=> 3-Methylcrotonyl-CoA + FADH2 (R04095, EC 1.3.8.4). Catalysed by isovaleryl-CoA dehydrogenase: DSC_02200.
6. 3-Methylcrotonyl-CoA => 3-Methylglutaconyl-CoA. ATP + 3-Methylcrotonyl-CoA + HCO3- <=> ADP + Orthophosphate + 3-Methylglutaconyl-CoA (R04138, EC 6.4.1.4). Catalysed by 3-methylcrotonyl-CoA carboxylase alpha subunit: DSC_02185; 3-methylcrotonyl-CoA carboxylase beta subunit: DSC_02195.
7. 3-Methylglutaconyl-CoA <=> (S)-3-Hydroxy-3-methylglutaryl-CoA. (S)-3-Hydroxy-3-methylglutaryl-CoA <=> 3-Methylglutaconyl-CoA + H2O (R02085, EC 4.2.1.18). Catalysed by methylglutaconyl-CoA hydratase: DSC_02190.
8. (S)-3-Hydroxy-3-methylglutaryl-CoA => Acetoacetate. (S)-3-Hydroxy-3-methylglutaryl-CoA <=> Acetyl-CoA + Acetoacetate (R01360, EC 4.1.3.4). Catalysed by hydroxymethylglutaryl-CoA lyase: DSC_02180.

Further reactions:
- L-Leucine <=> 4-Methyl-2-oxopentanoate. L-Leucine + H2O + NAD+ <=> 4-Methyl-2-oxopentanoate + Ammonia + NADH + H+ (R01088, EC 1.4.1.9). Catalysed by leucine dehydrogenase: DSC_09715.
- 3-Methyl-2-oxobutanoic acid + Thiamin diphosphate => 2-Methyl-1-hydroxypropyl-ThPP. 3-Methyl-2-oxobutanoic acid + Thiamin diphosphate <=> 2-Methyl-1-hydroxypropyl-ThPP + CO2 (R07599, EC 1.2.4.4). Catalysed by 2-oxoisovalerate dehydrogenase E1 component subunit alpha: DSC_15700; 2-oxoisovalerate dehydrogenase E1 component subunit beta: DSC_15705.
- 2-Methyl-1-hydroxypropyl-ThPP + Enzyme N6-(lipoyl)lysine <=> [Dihydrolipoyllysine-residue (2-methylpropanoyl)transferase] S-(2-methylpropanoyl)dihydrolipoyllysine + Thiamin diphosphate (R07600, EC 1.2.4.4). Catalysed by 2-oxoisovalerate dehydrogenase E1 component subunit alpha: DSC_15700; 2-oxoisovalerate dehydrogenase E1 component subunit beta: DSC_15705.
- (S)-3-Methyl-2-oxopentanoic acid + Thiamin diphosphate => 2-Methyl-1-hydroxybutyl-ThPP. (S)-3-Methyl-2-oxopentanoic acid + Thiamin diphosphate <=> 2-Methyl-1-hydroxybutyl-ThPP + CO2 (R07603, EC 1.2.4.4). Catalysed by 2-oxoisovalerate dehydrogenase E1 component subunit alpha: DSC_15700; 2-oxoisovalerate dehydrogenase E1 component subunit beta: DSC_15705.
- Enzyme N6-(lipoyl)lysine + 2-Methyl-1-hydroxybutyl-ThPP => [Dihydrolipoyllysine-residue (2-methylpropanoyl)transferase] S-(2-methylbutanoyl)dihydrolipoyllysine + Thiamin diphosphate. 2-Methyl-1-hydroxybutyl-ThPP + Enzyme N6-(lipoyl)lysine <=> [Dihydrolipoyllysine-residue (2-methylpropanoyl)transferase] S-(2-methylbutanoyl)dihydrolipoyllysine + Thiamin diphosphate (R07604, EC 1.2.4.4). Catalysed by 2-oxoisovalerate dehydrogenase E1 component subunit alpha: DSC_15700; 2-oxoisovalerate dehydrogenase E1 component subunit beta: DSC_15705.
- [Dihydrolipoyllysine-residue (2-methylpropanoyl)transferase] S-(2-methylbutanoyl)dihydrolipoyllysine => (S)-2-Methylbutanoyl-CoA + Enzyme N6-(dihydrolipoyl)lysine. (S)-2-Methylbutanoyl-CoA + Enzyme N6-(dihydrolipoyl)lysine <=> CoA + [Dihydrolipoyllysine-residue (2-methylpropanoyl)transferase] S-(2-methylbutanoyl)dihydrolipoyllysine (R03174, EC 2.3.1.168). Catalysed by 2-oxoisovalerate dehydrogenase E2 component (dihydrolipoyl transacylase): DSC_15715.
- 2-Methylbut-2-enoyl-CoA => (2S,3S)-3-Hydroxy-2-methylbutanoyl-CoA. (2S,3S)-3-Hydroxy-2-methylbutanoyl-CoA <=> 2-Methylbut-2-enoyl-CoA + H2O (R04204, EC 4.2.1.17). Catalysed by 3-hydroxyacyl-CoA dehydrogenase / enoyl-CoA hydratase / 3-hydroxybutyryl-CoA epimerase: DSC_11595.
- (2S,3S)-3-Hydroxy-2-methylbutanoyl-CoA <=> 2-Methylacetoacetyl-CoA. (2S,3S)-3-Hydroxy-2-methylbutanoyl-CoA + NAD+ <=> 2-Methylacetoacetyl-CoA + NADH + H+ (R04203, EC 1.1.1.35). Catalysed by 3-hydroxyacyl-CoA dehydrogenase / enoyl-CoA hydratase / 3-hydroxybutyryl-CoA epimerase: DSC_11595.
- 2-Methylacetoacetyl-CoA => Propanoyl-CoA + Acetyl-CoA. Propanoyl-CoA + Acetyl-CoA <=> CoA + 2-Methylacetoacetyl-CoA (R00927, EC 2.3.1.16). Catalysed by acetyl-CoA acyltransferase: DSC_10335.
- Acetyl-CoA <=> Acetoacetyl-CoA. 2 Acetyl-CoA <=> CoA + Acetoacetyl-CoA (R00238, EC 2.3.1.16, 2.3.1.9). Catalysed by acetyl-CoA C-acetyltransferase: DSC_02090, DSC_09720; acetyl-CoA acyltransferase: DSC_10335.
- [Dihydrolipoyllysine-residue (2-methylpropanoyl)transferase] S-(2-methylpropanoyl)dihydrolipoyllysine => 2-Methylpropanoyl-CoA + Enzyme N6-(dihydrolipoyl)lysine. 2-Methylpropanoyl-CoA + Enzyme N6-(dihydrolipoyl)lysine <=> CoA + [Dihydrolipoyllysine-residue (2-methylpropanoyl)transferase] S-(2-methylpropanoyl)dihydrolipoyllysine (R02662, EC 2.3.1.168). Catalysed by 2-oxoisovalerate dehydrogenase E2 component (dihydrolipoyl transacylase): DSC_15715.
- 2-Methylprop-2-enoyl-CoA => (S)-3-Hydroxyisobutyryl-CoA. 2-Methylprop-2-enoyl-CoA + H2O <=> (S)-3-Hydroxyisobutyryl-CoA (R04224, EC 4.2.1.17). Catalysed by 3-hydroxyacyl-CoA dehydrogenase / enoyl-CoA hydratase / 3-hydroxybutyryl-CoA epimerase: DSC_11595.
- (S)-3-Hydroxyisobutyrate <=> (S)-Methylmalonate semialdehyde. (S)-3-Hydroxyisobutyrate + NAD+ <=> (S)-Methylmalonate semialdehyde + NADH + H+ (R05066, EC 1.1.1.31). Catalysed by 3-hydroxyisobutyrate dehydrogenase: DSC_04615.
- (S)-Methylmalonate semialdehyde => Methylmalonate. (S)-Methylmalonate semialdehyde + NAD+ + H2O <=> Methylmalonate + NADH + H+ (R03869, EC 1.2.1.3). Catalysed by aldehyde dehydrogenase (NAD+): DSC_08945.
- 3-Methylcrotonyl-CoA <=> 3-Hydroxyisovaleryl-CoA. 3-Hydroxyisovaleryl-CoA <=> 3-Methylcrotonyl-CoA + H2O (R04137, EC 4.2.1.17). Catalysed by 3-hydroxyacyl-CoA dehydrogenase / enoyl-CoA hydratase / 3-hydroxybutyryl-CoA epimerase: DSC_11595.
- Acetoacetate <=> Acetoacetyl-CoA. Succinyl-CoA + Acetoacetate <=> Succinate + Acetoacetyl-CoA (R00410, EC 2.8.3.5). Catalysed by 3-oxoacid CoA-transferase subunit A: DSC_02555; 3-oxoacid CoA-transferase subunit B: DSC_02560.
- L-Valine <=> 3-Methyl-2-oxobutanoic acid. L-Valine + 2-Oxoglutarate <=> 3-Methyl-2-oxobutanoic acid + L-Glutamate (R01214, EC 2.6.1.42). Catalysed by branched-chain amino acid aminotransferase: DSC_12995.
- L-Valine <=> 3-Methyl-2-oxobutanoic acid. L-Valine + H2O + NAD+ <=> 3-Methyl-2-oxobutanoic acid + Ammonia + NADH + H+ (R01434, EC 1.4.1.9). Catalysed by leucine dehydrogenase: DSC_09715.
- 2-Methyl-3-oxopropanoate => Propanoyl-CoA. 2-Methyl-3-oxopropanoate + CoA + NAD+ <=> Propanoyl-CoA + CO2 + NADH + H+ (R00922, EC 1.2.1.27). Catalysed by malonate-semialdehyde dehydrogenase (acetylating) / methylmalonate-semialdehyde dehydrogenase: DSC_04595.
- L-Isoleucine <=> (S)-3-Methyl-2-oxopentanoic acid. L-Isoleucine + 2-Oxoglutarate <=> (S)-3-Methyl-2-oxopentanoic acid + L-Glutamate (R02199, EC 2.6.1.42). Catalysed by branched-chain amino acid aminotransferase: DSC_12995.
- L-3-Aminoisobutanoate <=> (S)-Methylmalonate semialdehyde. L-Alanine + (S)-Methylmalonate semialdehyde <=> Pyruvate + L-3-Aminoisobutanoate (R04187, EC 2.6.1.18). Catalysed by beta-alanine--pyruvate transaminase: DSC_07475.

Modules complete in this genome:
- Leucine degradation, leucine => acetoacetate + acetyl-CoA (M00036)
